One subsystem of AGORA2 Borkfalkia ceftriaxoniphila HDS1380, a genome-scale metabolic model of Borkfalkia ceftriaxoniphila HDS1380, version 2.01: 87 reactions and 9 genes.

1. 3-oxoacyl-[acyl-carrier-protein] synthase (n-C10:0), EC 2.3.1.41
   H+ + Malonyl-[acyl-carrier protein] + Octanoyl-ACP (n-C8:0ACP) => 3-Oxodecanoyl-[acyl-carrier protein] + acyl carrier protein + CO2  (cytosol)
   Genes: Candidatus_Borkfalki_ceftriaxoniphila_HDS1380.RAST.CDS.727 and Candidatus_Borkfalki_ceftriaxoniphila_HDS1380.RAST.CDS.732

2. 3-oxoacyl-[acyl-carrier-protein] reductase (n-C10:0), EC 1.1.1.100
   3-Oxodecanoyl-[acyl-carrier protein] + H+ + NADPH <=> (R)-3-Hydroxydecanoyl-[acyl-carrier protein] + NADP+  (cytosol)
   Genes: Candidatus_Borkfalki_ceftriaxoniphila_HDS1380.RAST.CDS.728 or Candidatus_Borkfalki_ceftriaxoniphila_HDS1380.RAST.CDS.703 or Candidatus_Borkfalki_ceftriaxoniphila_HDS1380.RAST.CDS.182

3. 10-methyl-undecanoyl-ACPmalonyl-[acyl-carrier-protein] C-acyltransferase (decarboxylating), EC 2.3.1.41
   10-methyl-undecanoyl-ACP + H+ + Malonyl-[acyl-carrier protein] => 12-methyl-3-oxo-tridecanoyl-ACP + acyl carrier protein + CO2  (cytosol)
   Genes: Candidatus_Borkfalki_ceftriaxoniphila_HDS1380.RAST.CDS.727 and Candidatus_Borkfalki_ceftriaxoniphila_HDS1380.RAST.CDS.732

4. 12-methyl-3-oxo-tridecanoyl-ACPNADP+ oxidoreductase, EC 1.1.1.100
   12-methyl-3-oxo-tridecanoyl-ACP + H+ + NADPH <=> 12-methyl-3-hydroxy-tridecanoyl-ACP + NADP+  (cytosol)
   Genes: Candidatus_Borkfalki_ceftriaxoniphila_HDS1380.RAST.CDS.182 or Candidatus_Borkfalki_ceftriaxoniphila_HDS1380.RAST.CDS.728 or Candidatus_Borkfalki_ceftriaxoniphila_HDS1380.RAST.CDS.703

5. 3-oxoacyl-[acyl-carrier-protein] synthase (n-C12:0), EC 2.3.1.41
   Decanoyl-ACP (n-C10:0ACP) + H+ + Malonyl-[acyl-carrier protein] => 3-Oxododecanoyl-[acyl-carrier protein] + acyl carrier protein + CO2  (cytosol)
   Genes: Candidatus_Borkfalki_ceftriaxoniphila_HDS1380.RAST.CDS.732 and Candidatus_Borkfalki_ceftriaxoniphila_HDS1380.RAST.CDS.727

6. 3-oxoacyl-[acyl-carrier-protein] reductase (n-C12:0), EC 1.1.1.100
   3-Oxododecanoyl-[acyl-carrier protein] + H+ + NADPH <=> (R)-3-Hydroxydodecanoyl-[acyl-carrier protein] + NADP+  (cytosol)
   Genes: Candidatus_Borkfalki_ceftriaxoniphila_HDS1380.RAST.CDS.728 or Candidatus_Borkfalki_ceftriaxoniphila_HDS1380.RAST.CDS.703 or Candidatus_Borkfalki_ceftriaxoniphila_HDS1380.RAST.CDS.182

7. 12-methyl-tridecanoyl-ACPmalonyl-[acyl-carrier-protein] C-acyltransferase (decarboxylating), EC 2.3.1.41
   12-methyl-tridecanoyl-ACP + H+ + Malonyl-[acyl-carrier protein] => 14-methyl-3-oxo-pentadecanoyl-ACP + acyl carrier protein + CO2  (cytosol)
   Genes: Candidatus_Borkfalki_ceftriaxoniphila_HDS1380.RAST.CDS.727 and Candidatus_Borkfalki_ceftriaxoniphila_HDS1380.RAST.CDS.732

8. 14-methyl-3-oxo-pentadecanoyl-ACPNADP+ oxidoreductase, EC 1.1.1.100
   14-methyl-3-oxo-pentadecanoyl-ACP + H+ + NADPH <=> 14-methyl-3-hydroxy-pentadecanoyl-ACP + NADP+  (cytosol)
   Genes: Candidatus_Borkfalki_ceftriaxoniphila_HDS1380.RAST.CDS.703 or Candidatus_Borkfalki_ceftriaxoniphila_HDS1380.RAST.CDS.728 or Candidatus_Borkfalki_ceftriaxoniphila_HDS1380.RAST.CDS.182

9. 3-oxoacyl-[acyl-carrier-protein] synthase (n-C14:0), EC 2.3.1.41
   Dodecanoyl-ACP (n-C12:0ACP) + H+ + Malonyl-[acyl-carrier protein] => 3-Oxotetradecanoyl-[acyl-carrier protein] + acyl carrier protein + CO2  (cytosol)
   Genes: Candidatus_Borkfalki_ceftriaxoniphila_HDS1380.RAST.CDS.732 and Candidatus_Borkfalki_ceftriaxoniphila_HDS1380.RAST.CDS.727

10. 3-oxoacyl-[acyl-carrier-protein] reductase (n-C14:0), EC 1.1.1.100
   3-Oxotetradecanoyl-[acyl-carrier protein] + H+ + NADPH <=> (R)-3-Hydroxytetradecanoyl-[acyl-carrier protein] + NADP+  (cytosol)
   Genes: Candidatus_Borkfalki_ceftriaxoniphila_HDS1380.RAST.CDS.703 or Candidatus_Borkfalki_ceftriaxoniphila_HDS1380.RAST.CDS.728 or Candidatus_Borkfalki_ceftriaxoniphila_HDS1380.RAST.CDS.182

11. 3-oxoacyl-[acyl-carrier-protein] synthase (n-C16:0), EC 2.3.1.41
   H+ + Malonyl-[acyl-carrier protein] + Myristoyl-ACP (n-C14:0ACP) => 3-Oxohexadecanoyl-[acyl-carrier protein] + acyl carrier protein + CO2  (cytosol)
   Genes: Candidatus_Borkfalki_ceftriaxoniphila_HDS1380.RAST.CDS.732 and Candidatus_Borkfalki_ceftriaxoniphila_HDS1380.RAST.CDS.727

12. 3-oxoacyl-[acyl-carrier-protein] reductase (n-C16:0), EC 1.1.1.100
   3-Oxohexadecanoyl-[acyl-carrier protein] + H+ + NADPH <=> R-3-hydroxypalmitoyl-[acyl-carrier protein] + NADP+  (cytosol)
   Genes: Candidatus_Borkfalki_ceftriaxoniphila_HDS1380.RAST.CDS.182 or Candidatus_Borkfalki_ceftriaxoniphila_HDS1380.RAST.CDS.703 or Candidatus_Borkfalki_ceftriaxoniphila_HDS1380.RAST.CDS.728

13. 3-oxoacyl-[acyl-carrier-protein] synthase (n-C18:0), EC 2.3.1.41
   H+ + Malonyl-[acyl-carrier protein] + Palmitoyl-ACP (n-C16:0ACP) => 3-Oxooctadecanoyl-[acyl-carrier protein] + acyl carrier protein + CO2  (cytosol)
   Genes: Candidatus_Borkfalki_ceftriaxoniphila_HDS1380.RAST.CDS.727 and Candidatus_Borkfalki_ceftriaxoniphila_HDS1380.RAST.CDS.732

14. 3-oxoacyl-[acyl-carrier-protein] reductase (n-C18:0), EC 1.1.1.100
   3-Oxooctadecanoyl-[acyl-carrier protein] + H+ + NADPH <=> (R)-3-Hydroxyoctadecanoyl-[acyl-carrier protein] + NADP+  (cytosol)
   Genes: Candidatus_Borkfalki_ceftriaxoniphila_HDS1380.RAST.CDS.728 or Candidatus_Borkfalki_ceftriaxoniphila_HDS1380.RAST.CDS.703 or Candidatus_Borkfalki_ceftriaxoniphila_HDS1380.RAST.CDS.182

15. 2-methylpropionyl-ACPmalonyl-[acyl-carrier-protein] C-acyltransferase (decarboxylating), EC 2.3.1.41
   2-methylpropionyl-ACP,isobutyryl-ACP + H+ + Malonyl-[acyl-carrier protein] => 4-methyl-3-oxo-pentanoyl-ACP + acyl carrier protein + CO2  (cytosol)
   Genes: Candidatus_Borkfalki_ceftriaxoniphila_HDS1380.RAST.CDS.732 and Candidatus_Borkfalki_ceftriaxoniphila_HDS1380.RAST.CDS.727

16. 4-methyl-3-oxo-pentanoyl-ACPNADP+ oxidoreductase, EC 1.1.1.100
   4-methyl-3-oxo-pentanoyl-ACP + H+ + NADPH <=> 4-methyl-3-hydroxy-pentanoyl-ACP + NADP+  (cytosol)
   Genes: Candidatus_Borkfalki_ceftriaxoniphila_HDS1380.RAST.CDS.728 or Candidatus_Borkfalki_ceftriaxoniphila_HDS1380.RAST.CDS.703 or Candidatus_Borkfalki_ceftriaxoniphila_HDS1380.RAST.CDS.182

17. 3-methylbutanoyl-ACPmalonyl-[acyl-carrier-protein] C-acyltransferase (decarboxylating), EC 2.3.1.41
   3-methylbutanoyl-ACP,isovaleryl-ACP + H+ + Malonyl-[acyl-carrier protein] => 5-methyl-3-oxo-hexanoyl-ACP + acyl carrier protein + CO2  (cytosol)
   Genes: Candidatus_Borkfalki_ceftriaxoniphila_HDS1380.RAST.CDS.727 and Candidatus_Borkfalki_ceftriaxoniphila_HDS1380.RAST.CDS.732

18. 5-methyl-3-oxo-hexanoyl-ACPNADP+ oxidoreductase, EC 1.1.1.100
   5-methyl-3-oxo-hexanoyl-ACP + H+ + NADPH <=> 5-methyl-3-hydroxy-hexanoyl-ACP + NADP+  (cytosol)
   Genes: Candidatus_Borkfalki_ceftriaxoniphila_HDS1380.RAST.CDS.182 or Candidatus_Borkfalki_ceftriaxoniphila_HDS1380.RAST.CDS.728 or Candidatus_Borkfalki_ceftriaxoniphila_HDS1380.RAST.CDS.703

19. 5-methyl-3-hydroxy-hexanoyl-ACP hydro-lyase, EC 4.2.1.59
   5-methyl-3-hydroxy-hexanoyl-ACP => 5-methyl-trans-hex-2-enoyl-ACP + H2O  (cytosol)

20. 5mthex2eACP[c][e]:nad[c]P+ oxidoreductase (A-specific), EC 1.3.1.10
   5-methyl-trans-hex-2-enoyl-ACP + H+ + NADPH => 5-methyl-hexanoyl-ACP + NADP+  (cytosol)

21. 5-methyl-hexanoyl-ACPmalonyl-[acyl-carrier-protein] C-acyltransferase (decarboxylating), EC 2.3.1.41
   5-methyl-hexanoyl-ACP + H+ + Malonyl-[acyl-carrier protein] => 7-methyl-3-oxo-octanoyl-ACP + acyl carrier protein + CO2  (cytosol)
   Genes: Candidatus_Borkfalki_ceftriaxoniphila_HDS1380.RAST.CDS.727 and Candidatus_Borkfalki_ceftriaxoniphila_HDS1380.RAST.CDS.732

22. 7-methyl-3-oxo-octanoyl-ACPNADP+ oxidoreductase, EC 1.1.1.100
   7-methyl-3-oxo-octanoyl-ACP + H+ + NADPH <=> 7-methyl-3-hydroxy-octanoyl-ACP + NADP+  (cytosol)
   Genes: Candidatus_Borkfalki_ceftriaxoniphila_HDS1380.RAST.CDS.703 or Candidatus_Borkfalki_ceftriaxoniphila_HDS1380.RAST.CDS.728 or Candidatus_Borkfalki_ceftriaxoniphila_HDS1380.RAST.CDS.182

23. 7-methyl-3-hydroxy-octanoyl-ACP hydro-lyase, EC 4.2.1.59
   7-methyl-3-hydroxy-octanoyl-ACP => 7-methyl-trans-oct-2-enoyl-ACP + H2O  (cytosol)

24. 7mtoct2eACP[c][e]:nad[c]P+ oxidoreductase (A-specific), EC 1.3.1.10
   7-methyl-trans-oct-2-enoyl-ACP + H+ + NADPH => 7-methyl-octanoyl-ACP + NADP+  (cytosol)

25. 7-methyl-octanoyl-ACPmalonyl-[acyl-carrier-protein] C-acyltransferase (decarboxylating), EC 2.3.1.41
   7-methyl-octanoyl-ACP + H+ + Malonyl-[acyl-carrier protein] => 9-methyl-3-oxo-decanoyl-ACP + acyl carrier protein + CO2  (cytosol)
   Genes: Candidatus_Borkfalki_ceftriaxoniphila_HDS1380.RAST.CDS.727 and Candidatus_Borkfalki_ceftriaxoniphila_HDS1380.RAST.CDS.732

26. 9-methyl-3-oxo-decanoyl-ACPNADP+ oxidoreductase, EC 1.1.1.100
   9-methyl-3-oxo-decanoyl-ACP + H+ + NADPH <=> 9-methyl-3-hydroxy-decanoyl-ACP + NADP+  (cytosol)
   Genes: Candidatus_Borkfalki_ceftriaxoniphila_HDS1380.RAST.CDS.703 or Candidatus_Borkfalki_ceftriaxoniphila_HDS1380.RAST.CDS.728 or Candidatus_Borkfalki_ceftriaxoniphila_HDS1380.RAST.CDS.182

27. 9-methyl-3-hydroxy-decanoyl-ACP hydro-lyase, EC 4.2.1.59
   9-methyl-3-hydroxy-decanoyl-ACP => 9-methyl-trans-dec-2-enoyl-ACP + H2O  (cytosol)

28. 9-methyl-trans-dec-2-enoyl-ACPNAD+ oxidoreductase (A-specific), EC 1.3.1.9
   9-methyl-trans-dec-2-enoyl-ACP + H+ + NADH => 9-methyl-decanoyl-ACP + NAD+  (cytosol)

29. 9-methyl-decanoyl-ACPmalonyl-[acyl-carrier-protein] C-acyltransferase (decarboxylating), EC 2.3.1.41
   9-methyl-decanoyl-ACP + H+ + Malonyl-[acyl-carrier protein] => 11-methyl-3-oxo-dodecanoyl-ACP + acyl carrier protein + CO2  (cytosol)
   Genes: Candidatus_Borkfalki_ceftriaxoniphila_HDS1380.RAST.CDS.732 and Candidatus_Borkfalki_ceftriaxoniphila_HDS1380.RAST.CDS.727

30. 11-methyl-3-oxo-dodecanoyl-ACPNADP+ oxidoreductase, EC 1.1.1.100
   11-methyl-3-oxo-dodecanoyl-ACP + H+ + NADPH <=> 11-methyl-3-hydroxy-dodecanoyl-ACP + NADP+  (cytosol)
   Genes: Candidatus_Borkfalki_ceftriaxoniphila_HDS1380.RAST.CDS.182 or Candidatus_Borkfalki_ceftriaxoniphila_HDS1380.RAST.CDS.728 or Candidatus_Borkfalki_ceftriaxoniphila_HDS1380.RAST.CDS.703

31. 11-methyl-3-hydroxy-dodecanoyl-ACP hydro-lyase, EC 4.2.1.59
   11-methyl-3-hydroxy-dodecanoyl-ACP => 11-methyl-trans-dodec-2-enoyl-ACP + H2O  (cytosol)

32. 11-methyl-trans-dodec-2-enoyl-ACPNAD+ oxidoreductase (A-specific), EC 1.3.1.9
   11-methyl-trans-dodec-2-enoyl-ACP + H+ + NADH => 11-methyl-dodecanoyl-ACP + NAD+  (cytosol)

33. 11-methyl-dodecanoyl-ACPmalonyl-[acyl-carrier-protein] C-acyltransferase (decarboxylating), EC 2.3.1.41
   11-methyl-dodecanoyl-ACP + H+ + Malonyl-[acyl-carrier protein] => 13-methyl-3-oxo-tetra-decanoyl-ACP + acyl carrier protein + CO2  (cytosol)
   Genes: Candidatus_Borkfalki_ceftriaxoniphila_HDS1380.RAST.CDS.727 and Candidatus_Borkfalki_ceftriaxoniphila_HDS1380.RAST.CDS.732

34. 13-methyl-3-oxo-tetra-decanoyl-ACPNADP+ oxidoreductase, EC 1.1.1.100
   13-methyl-3-oxo-tetra-decanoyl-ACP + H+ + NADPH <=> 13-methyl-3-hydroxy-tetra-decanoyl-ACP + NADP+  (cytosol)
   Genes: Candidatus_Borkfalki_ceftriaxoniphila_HDS1380.RAST.CDS.728 or Candidatus_Borkfalki_ceftriaxoniphila_HDS1380.RAST.CDS.703 or Candidatus_Borkfalki_ceftriaxoniphila_HDS1380.RAST.CDS.182

35. 13-methyl-3-hydroxy-tetra-decanoyl-ACP hydro-lyase, EC 4.2.1.59
   13-methyl-3-hydroxy-tetra-decanoyl-ACP => 13-methyl-trans-tetra-dec-2-enoyl-ACP + H2O  (cytosol)

36. 13-methyl-trans-tetra-dec-2-enoyl-ACPNAD+ oxidoreductase (A-specific), EC 1.3.1.9
   13-methyl-trans-tetra-dec-2-enoyl-ACP + H+ + NADH => 13-methyl-tetra-decanoyl-ACP + NAD+  (cytosol)

37. 13-methyl-tetra-decanoyl-ACPmalonyl-[acyl-carrier-protein] C-acyltransferase (decarboxylating), EC 2.3.1.41
   13-methyl-tetra-decanoyl-ACP + H+ + Malonyl-[acyl-carrier protein] => 15-methyl-3-oxo-hexa-decanoyl-ACP + acyl carrier protein + CO2  (cytosol)
   Genes: Candidatus_Borkfalki_ceftriaxoniphila_HDS1380.RAST.CDS.732 and Candidatus_Borkfalki_ceftriaxoniphila_HDS1380.RAST.CDS.727

38. 15-methyl-3-oxo-hexa-decanoyl-ACPNADP+ oxidoreductase, EC 1.1.1.100
   15-methyl-3-oxo-hexa-decanoyl-ACP + H+ + NADPH <=> 15-methyl-3-hydroxy-hexa-decanoyl-ACP + NADP+  (cytosol)
   Genes: Candidatus_Borkfalki_ceftriaxoniphila_HDS1380.RAST.CDS.182 or Candidatus_Borkfalki_ceftriaxoniphila_HDS1380.RAST.CDS.728 or Candidatus_Borkfalki_ceftriaxoniphila_HDS1380.RAST.CDS.703

39. 15-methyl-3-hydroxy-hexa-decanoyl-ACP hydro-lyase, EC 4.2.1.59
   15-methyl-3-hydroxy-hexa-decanoyl-ACP => 15-methyl-trans-hexa-dec-2-enoyl-ACP + H2O  (cytosol)

40. 15mtpalm2eACP[c][e]:nad[c]P+ oxidoreductase (A-specific), EC 1.3.1.10
   15-methyl-trans-hexa-dec-2-enoyl-ACP + H+ + NADPH => 15-methyl-hexa-decanoyl-ACP + NADP+  (cytosol)

41. 4-methyl-3-oxo-hexanoyl-ACPmalonyl-[acyl-carrier-protein] C-acyltransferase (decarboxylating), EC 2.3.1.41
   2-methylbutanoyl-ACP,2-methylbutyryl-ACP + H+ + Malonyl-[acyl-carrier protein] => 4-methyl-3-oxo-hexanoyl-ACP + acyl carrier protein + CO2  (cytosol)
   Genes: Candidatus_Borkfalki_ceftriaxoniphila_HDS1380.RAST.CDS.727 and Candidatus_Borkfalki_ceftriaxoniphila_HDS1380.RAST.CDS.732

42. 4-methyl-3-oxo-hexanoyl-ACPNADP+ oxidoreductase, EC 1.1.1.100
   4-methyl-3-oxo-hexanoyl-ACP + H+ + NADPH <=> 4-methyl-3-hydroxy-hexanoyl-ACP + NADP+  (cytosol)
   Genes: Candidatus_Borkfalki_ceftriaxoniphila_HDS1380.RAST.CDS.182 or Candidatus_Borkfalki_ceftriaxoniphila_HDS1380.RAST.CDS.728 or Candidatus_Borkfalki_ceftriaxoniphila_HDS1380.RAST.CDS.703

43. 4-methyl-3-hydroxy-hexanoyl-ACP hydro-lyase, EC 4.2.1.59
   4-methyl-3-hydroxy-hexanoyl-ACP => 4-methyl-trans-hex-2-enoyl-ACP + H2O  (cytosol)

44. 4mthex2eACP[c][e]:nad[c]P+ oxidoreductase (A-specific), EC 1.3.1.10
   4-methyl-trans-hex-2-enoyl-ACP + H+ + NADPH => 4-methyl-hexanoyl-ACP + NADP+  (cytosol)

45. 4-methyl-hexanoyl-ACPmalonyl-[acyl-carrier-protein] C-acyltransferase (decarboxylating), EC 2.3.1.41
   4-methyl-hexanoyl-ACP + H+ + Malonyl-[acyl-carrier protein] => 6-methyl-3-oxo-octanoyl-ACP + acyl carrier protein + CO2  (cytosol)
   Genes: Candidatus_Borkfalki_ceftriaxoniphila_HDS1380.RAST.CDS.732 and Candidatus_Borkfalki_ceftriaxoniphila_HDS1380.RAST.CDS.727

46. 6-methyl-3-oxo-octanoyl-ACPNADP+ oxidoreductase, EC 1.1.1.100
   6-methyl-3-oxo-octanoyl-ACP + H+ + NADPH <=> 6-methyl-3-hydroxy-octanoyl-ACP + NADP+  (cytosol)
   Genes: Candidatus_Borkfalki_ceftriaxoniphila_HDS1380.RAST.CDS.182 or Candidatus_Borkfalki_ceftriaxoniphila_HDS1380.RAST.CDS.703 or Candidatus_Borkfalki_ceftriaxoniphila_HDS1380.RAST.CDS.728

47. 6-methyl-3-hydroxy-octanoyl-ACP hydro-lyase, EC 4.2.1.59
   6-methyl-3-hydroxy-octanoyl-ACP => 6-methyl-trans-oct-2-enoyl-ACP + H2O  (cytosol)

48. 6-methyl-trans-oct-2-enoyl-ACPNAD+ oxidoreductase (A-specific), EC 1.3.1.9
   6-methyl-trans-oct-2-enoyl-ACP + H+ + NADH => 6-methyl-octanoyl-ACP + NAD+  (cytosol)

49. 6-methyl-octanoyl-ACPmalonyl-[acyl-carrier-protein] C-acyltransferase (decarboxylating), EC 2.3.1.41
   6-methyl-octanoyl-ACP + H+ + Malonyl-[acyl-carrier protein] => 8-methyl-3-oxo-decanoyl-ACP + acyl carrier protein + CO2  (cytosol)
   Genes: Candidatus_Borkfalki_ceftriaxoniphila_HDS1380.RAST.CDS.727 and Candidatus_Borkfalki_ceftriaxoniphila_HDS1380.RAST.CDS.732

50. 8-methyl-3-oxo-decanoyl-ACPNADP+ oxidoreductase, EC 1.1.1.100
   8-methyl-3-oxo-decanoyl-ACP + H+ + NADPH <=> 8-methyl-3-hydroxy-decanoyl-ACP + NADP+  (cytosol)
   Genes: Candidatus_Borkfalki_ceftriaxoniphila_HDS1380.RAST.CDS.182 or Candidatus_Borkfalki_ceftriaxoniphila_HDS1380.RAST.CDS.703 or Candidatus_Borkfalki_ceftriaxoniphila_HDS1380.RAST.CDS.728

51. 8-methyl-3-hydroxy-decanoyl-ACP hydro-lyase, EC 4.2.1.59
   8-methyl-3-hydroxy-decanoyl-ACP => 8-methyl-trans-dec-2-enoyl-ACP + H2O  (cytosol)

52. 8-methyl-trans-dec-2-enoyl-ACPNAD+ oxidoreductase (A-specific), EC 1.3.1.9
   8-methyl-trans-dec-2-enoyl-ACP + H+ + NADH => 8-methyl-decanoyl-ACP + NAD+  (cytosol)

53. 8-methyl-decanoyl-ACPmalonyl-[acyl-carrier-protein] C-acyltransferase (decarboxylating), EC 2.3.1.41
   8-methyl-decanoyl-ACP + H+ + Malonyl-[acyl-carrier protein] => 10-methyl-3-oxo-dodecanoyl-ACP + acyl carrier protein + CO2  (cytosol)
   Genes: Candidatus_Borkfalki_ceftriaxoniphila_HDS1380.RAST.CDS.732 and Candidatus_Borkfalki_ceftriaxoniphila_HDS1380.RAST.CDS.727

54. 10-methyl-3-oxo-dodecanoyl-ACPNADP+ oxidoreductase, EC 1.1.1.100
   10-methyl-3-oxo-dodecanoyl-ACP + H+ + NADPH <=> 10-methyl-3-hydroxy-dodecanoyl-ACP + NADP+  (cytosol)
   Genes: Candidatus_Borkfalki_ceftriaxoniphila_HDS1380.RAST.CDS.182 or Candidatus_Borkfalki_ceftriaxoniphila_HDS1380.RAST.CDS.728 or Candidatus_Borkfalki_ceftriaxoniphila_HDS1380.RAST.CDS.703

55. 10-methyl-3-hydroxy-dodecanoyl-ACP hydro-lyase, EC 4.2.1.59
   10-methyl-3-hydroxy-dodecanoyl-ACP => 10-methyl-trans-dodec-2-enoyl-ACP + H2O  (cytosol)

56. 10mtddec2eACP[c][e]:nad[c]P+ oxidoreductase (A-specific), EC 1.3.1.10
   10-methyl-trans-dodec-2-enoyl-ACP + H+ + NADPH => 10-methyl-dodecanoyl-ACP + NADP+  (cytosol)

57. 10-methyl-dodecanoyl-ACPmalonyl-[acyl-carrier-protein] C-acyltransferase (decarboxylating), EC 2.3.1.41
   10-methyl-dodecanoyl-ACP + H+ + Malonyl-[acyl-carrier protein] => 12-methyl-3-oxo-tetra-decanoyl-ACP + acyl carrier protein + CO2  (cytosol)
   Genes: Candidatus_Borkfalki_ceftriaxoniphila_HDS1380.RAST.CDS.727 and Candidatus_Borkfalki_ceftriaxoniphila_HDS1380.RAST.CDS.732

58. 12-methyl-3-oxo-tetra-decanoyl-ACPNADP+ oxidoreductase, EC 1.1.1.100
   12-methyl-3-oxo-tetra-decanoyl-ACP + H+ + NADPH <=> 12-methyl-3-hydroxy-tetra-decanoyl-ACP + NADP+  (cytosol)
   Genes: Candidatus_Borkfalki_ceftriaxoniphila_HDS1380.RAST.CDS.703 or Candidatus_Borkfalki_ceftriaxoniphila_HDS1380.RAST.CDS.728 or Candidatus_Borkfalki_ceftriaxoniphila_HDS1380.RAST.CDS.182

59. 12-methyl-3-hydroxy-tetra-decanoyl-ACP hydro-lyase, EC 4.2.1.59
   12-methyl-3-hydroxy-tetra-decanoyl-ACP => 12-methyl-trans-tetra-dec-2-enoyl-ACP + H2O  (cytosol)

60. 12-methyl-trans-tetra-dec-2-enoyl-ACPNAD+ oxidoreductase (A-specific), EC 1.3.1.9
   12-methyl-trans-tetra-dec-2-enoyl-ACP + H+ + NADH => 12-methyl-tetra-decanoyl-ACP + NAD+  (cytosol)

61. 12-methyl-tetra-decanoyl-ACPmalonyl-[acyl-carrier-protein] C-acyltransferase (decarboxylating), EC 2.3.1.41
   12-methyl-tetra-decanoyl-ACP + H+ + Malonyl-[acyl-carrier protein] => 14-methyl-3-oxo-hexa-decanoyl-ACP + acyl carrier protein + CO2  (cytosol)
   Genes: Candidatus_Borkfalki_ceftriaxoniphila_HDS1380.RAST.CDS.732 and Candidatus_Borkfalki_ceftriaxoniphila_HDS1380.RAST.CDS.727

62. 14-methyl-3-oxo-hexa-decanoyl-ACPNADP+ oxidoreductase, EC 1.1.1.100
   14-methyl-3-oxo-hexa-decanoyl-ACP + H+ + NADPH <=> 14-methyl-3-hydroxy-hexa-decanoyl-ACP + NADP+  (cytosol)
   Genes: Candidatus_Borkfalki_ceftriaxoniphila_HDS1380.RAST.CDS.182 or Candidatus_Borkfalki_ceftriaxoniphila_HDS1380.RAST.CDS.703 or Candidatus_Borkfalki_ceftriaxoniphila_HDS1380.RAST.CDS.728

63. 14-methyl-3-hydroxy-hexa-decanoyl-ACP hydro-lyase, EC 4.2.1.59
   14-methyl-3-hydroxy-hexa-decanoyl-ACP => 14-methyl-trans-hexa-dec-2-enoyl-ACP + H2O  (cytosol)

64. 14mtpalm2eACP[c][e]:nad[c]P+ oxidoreductase (A-specific), EC 1.3.1.10
   14-methyl-trans-hexa-dec-2-enoyl-ACP + H+ + NADPH => 14-methyl-hexa-decanoyl-ACP + NADP+  (cytosol)

65. 4-methyl-pentanoyl-ACPmalonyl-[acyl-carrier-protein] C-acyltransferase (decarboxylating), EC 2.3.1.41
   4-methyl-pentanoyl-ACP + H+ + Malonyl-[acyl-carrier protein] => 6-methyl-3-oxo-heptanoyl-ACP + acyl carrier protein + CO2  (cytosol)
   Genes: Candidatus_Borkfalki_ceftriaxoniphila_HDS1380.RAST.CDS.732 and Candidatus_Borkfalki_ceftriaxoniphila_HDS1380.RAST.CDS.727

66. 6-methyl-3-oxo-heptanoyl-ACPNADP+ oxidoreductase, EC 1.1.1.100
   6-methyl-3-oxo-heptanoyl-ACP + H+ + NADPH <=> 6-methyl-3-hydroxy-heptanoyl-ACP + NADP+  (cytosol)
   Genes: Candidatus_Borkfalki_ceftriaxoniphila_HDS1380.RAST.CDS.728 or Candidatus_Borkfalki_ceftriaxoniphila_HDS1380.RAST.CDS.703 or Candidatus_Borkfalki_ceftriaxoniphila_HDS1380.RAST.CDS.182

67. 3-oxoacyl-[acyl-carrier-protein] synthase (n-C6:0), EC 2.3.1.41
   Butyryl-ACP (n-C4:0ACP) + H+ + Malonyl-[acyl-carrier protein] => 3-Oxohexanoyl-[acyl-carrier protein] + acyl carrier protein + CO2  (cytosol)
   Genes: Candidatus_Borkfalki_ceftriaxoniphila_HDS1380.RAST.CDS.727 and Candidatus_Borkfalki_ceftriaxoniphila_HDS1380.RAST.CDS.732

68. 3-oxoacyl-[acyl-carrier-protein] reductase (n-C6:0), EC 1.1.1.100
   3-Oxohexanoyl-[acyl-carrier protein] + H+ + NADPH <=> (R)-3-Hydroxyhexanoyl-[acyl-carrier protein] + NADP+  (cytosol)
   Genes: Candidatus_Borkfalki_ceftriaxoniphila_HDS1380.RAST.CDS.182 or Candidatus_Borkfalki_ceftriaxoniphila_HDS1380.RAST.CDS.728 or Candidatus_Borkfalki_ceftriaxoniphila_HDS1380.RAST.CDS.703

69. 6-methyl-heptanoyl-ACPmalonyl-[acyl-carrier-protein] C-acyltransferase (decarboxylating), EC 2.3.1.41
   6-methyl-heptanoyl-ACP + H+ + Malonyl-[acyl-carrier protein] => 8-methyl-3-oxo-nonanoyl-ACP + acyl carrier protein + CO2  (cytosol)
   Genes: Candidatus_Borkfalki_ceftriaxoniphila_HDS1380.RAST.CDS.732 and Candidatus_Borkfalki_ceftriaxoniphila_HDS1380.RAST.CDS.727

70. 8-methyl-3-oxo-nonanoyl-ACPNADP+ oxidoreductase, EC 1.1.1.100
   8-methyl-3-oxo-nonanoyl-ACP + H+ + NADPH <=> 8-methyl-3-hydroxy-nonanoyl-ACP + NADP+  (cytosol)
   Genes: Candidatus_Borkfalki_ceftriaxoniphila_HDS1380.RAST.CDS.182 or Candidatus_Borkfalki_ceftriaxoniphila_HDS1380.RAST.CDS.728 or Candidatus_Borkfalki_ceftriaxoniphila_HDS1380.RAST.CDS.703

71. 3-oxoacyl-[acyl-carrier-protein] synthase (n-C8:0), EC 2.3.1.41
   H+ + Hexanoyl-ACP (n-C6:0ACP) + Malonyl-[acyl-carrier protein] => 3-Oxooctanoyl-[acyl-carrier protein] + acyl carrier protein + CO2  (cytosol)
   Genes: Candidatus_Borkfalki_ceftriaxoniphila_HDS1380.RAST.CDS.732 and Candidatus_Borkfalki_ceftriaxoniphila_HDS1380.RAST.CDS.727

72. 3-oxoacyl-[acyl-carrier-protein] reductase (n-C8:0), EC 1.1.1.100
   3-Oxooctanoyl-[acyl-carrier protein] + H+ + NADPH <=> (R)-3-Hydroxyoctanoyl-[acyl-carrier protein] + NADP+  (cytosol)
   Genes: Candidatus_Borkfalki_ceftriaxoniphila_HDS1380.RAST.CDS.182 or Candidatus_Borkfalki_ceftriaxoniphila_HDS1380.RAST.CDS.728 or Candidatus_Borkfalki_ceftriaxoniphila_HDS1380.RAST.CDS.703

73. 8-methyl-nonanoyl-ACPmalonyl-[acyl-carrier-protein] C-acyltransferase (decarboxylating), EC 2.3.1.41
   8-methyl-nonanoyl-ACP + H+ + Malonyl-[acyl-carrier protein] => 10-methyl-3-oxo-undecanoyl-ACP + acyl carrier protein + CO2  (cytosol)
   Genes: Candidatus_Borkfalki_ceftriaxoniphila_HDS1380.RAST.CDS.727 and Candidatus_Borkfalki_ceftriaxoniphila_HDS1380.RAST.CDS.732

74. 10-methyl-3-oxo-undecanoyl-ACPNADP+ oxidoreductase, EC 1.1.1.100
   10-methyl-3-oxo-undecanoyl-ACP + H+ + NADPH <=> 10-methyl-3-hydroxy-undecanoyl-ACP + NADP+  (cytosol)
   Genes: Candidatus_Borkfalki_ceftriaxoniphila_HDS1380.RAST.CDS.703 or Candidatus_Borkfalki_ceftriaxoniphila_HDS1380.RAST.CDS.728 or Candidatus_Borkfalki_ceftriaxoniphila_HDS1380.RAST.CDS.182

75. Fatty-Acid- Coenzyme A Ligase (Tetradecanoate), EC 6.2.1.3
   ATP + CoA + tetradecanoate (n-C14:0) => AMP + Diphosphate + Tetradecanoyl-CoA (n-C14:0CoA)  (cytosol)
   Genes: Candidatus_Borkfalki_ceftriaxoniphila_HDS1380.RAST.CDS.291 or Candidatus_Borkfalki_ceftriaxoniphila_HDS1380.RAST.CDS.780 or Candidatus_Borkfalki_ceftriaxoniphila_HDS1380.RAST.CDS.2193 or Candidatus_Borkfalki_ceftriaxoniphila_HDS1380.RAST.CDS.313

76. C160 Fatty Acid Activation, EC 6.2.1.3
   ATP + CoA + Hexadecanoate (n-C16:0) => AMP + Palmitoyl-CoA (n-C16:0CoA) + Diphosphate  (cytosol)
   Genes: Candidatus_Borkfalki_ceftriaxoniphila_HDS1380.RAST.CDS.291 or Candidatus_Borkfalki_ceftriaxoniphila_HDS1380.RAST.CDS.780 or Candidatus_Borkfalki_ceftriaxoniphila_HDS1380.RAST.CDS.2193 or Candidatus_Borkfalki_ceftriaxoniphila_HDS1380.RAST.CDS.313

77. Fatty-Acid- Coenzyme A Ligase (Hexadecenoate)
   ATP + CoA + Hexadecenoate (n-C16:1) <=> AMP + Hexadecenoyl-CoA (n-C16:1CoA) + Diphosphate  (cytosol)
   Genes: Candidatus_Borkfalki_ceftriaxoniphila_HDS1380.RAST.CDS.2193 or Candidatus_Borkfalki_ceftriaxoniphila_HDS1380.RAST.CDS.313 or Candidatus_Borkfalki_ceftriaxoniphila_HDS1380.RAST.CDS.780 or Candidatus_Borkfalki_ceftriaxoniphila_HDS1380.RAST.CDS.291

78. C180 Fatty Acid Activation, EC 6.2.1.3
   ATP + CoA + octadecanoate (n-C18:0) => AMP + Diphosphate + Stearoyl-CoA (n-C18:0CoA)  (cytosol)
   Genes: Candidatus_Borkfalki_ceftriaxoniphila_HDS1380.RAST.CDS.291 or Candidatus_Borkfalki_ceftriaxoniphila_HDS1380.RAST.CDS.313 or Candidatus_Borkfalki_ceftriaxoniphila_HDS1380.RAST.CDS.2193 or Candidatus_Borkfalki_ceftriaxoniphila_HDS1380.RAST.CDS.780

79. C181 Fatty Acid Activation, EC 6.2.1.3
   ATP + CoA + octadecenoate (n-C18:1) => AMP + Octadecenoyl-CoA (n-C18:1CoA) + Diphosphate  (cytosol)
   Genes: Candidatus_Borkfalki_ceftriaxoniphila_HDS1380.RAST.CDS.291 or Candidatus_Borkfalki_ceftriaxoniphila_HDS1380.RAST.CDS.2193 or Candidatus_Borkfalki_ceftriaxoniphila_HDS1380.RAST.CDS.313 or Candidatus_Borkfalki_ceftriaxoniphila_HDS1380.RAST.CDS.780

80. fatty-acid--CoA ligase (ANTEISO15), EC 6.2.1.3
   ATP + CoA + Fatty acid (Anteiso-C15:0) <=> fa4coa,Anteiso-C15:0 CoA Anteisopentadecanoyl-CoA + AMP + Diphosphate  (cytosol)
   Genes: Candidatus_Borkfalki_ceftriaxoniphila_HDS1380.RAST.CDS.2193 or Candidatus_Borkfalki_ceftriaxoniphila_HDS1380.RAST.CDS.313 or Candidatus_Borkfalki_ceftriaxoniphila_HDS1380.RAST.CDS.780 or Candidatus_Borkfalki_ceftriaxoniphila_HDS1380.RAST.CDS.291

81. fatty-acid--CoA ligase (ANTEISO17), EC 6.2.1.3
   ATP + CoA + Fatty acid (Anteiso-C17:0) <=> fa12coa,Anteiso-C17:0 CoA Anteisoheptadecanoyl-CoA + AMP + Diphosphate  (cytosol)
   Genes: Candidatus_Borkfalki_ceftriaxoniphila_HDS1380.RAST.CDS.780 or Candidatus_Borkfalki_ceftriaxoniphila_HDS1380.RAST.CDS.2193 or Candidatus_Borkfalki_ceftriaxoniphila_HDS1380.RAST.CDS.313 or Candidatus_Borkfalki_ceftriaxoniphila_HDS1380.RAST.CDS.291

82. fatty-acid--CoA ligase (ISO14), EC 6.2.1.3
   ATP + CoA + Fatty acid (Iso-C14:0) <=> AMP + fa1coa,Iso-C14:0 CoA Isotetradecanoyl-CoA + Diphosphate  (cytosol)
   Genes: Candidatus_Borkfalki_ceftriaxoniphila_HDS1380.RAST.CDS.291 or Candidatus_Borkfalki_ceftriaxoniphila_HDS1380.RAST.CDS.780 or Candidatus_Borkfalki_ceftriaxoniphila_HDS1380.RAST.CDS.313 or Candidatus_Borkfalki_ceftriaxoniphila_HDS1380.RAST.CDS.2193

83. fatty-acid--CoA ligase (ISO15), EC 6.2.1.3
   ATP + CoA + Fatty acid (Iso-C15:0) <=> AMP + fa3coa,Iso-C15:0 CoA Isopentadecanoyl-CoA + Diphosphate  (cytosol)
   Genes: Candidatus_Borkfalki_ceftriaxoniphila_HDS1380.RAST.CDS.780 or Candidatus_Borkfalki_ceftriaxoniphila_HDS1380.RAST.CDS.2193 or Candidatus_Borkfalki_ceftriaxoniphila_HDS1380.RAST.CDS.313 or Candidatus_Borkfalki_ceftriaxoniphila_HDS1380.RAST.CDS.291

84. fatty-acid--CoA ligase (ISO16), EC 6.2.1.3
   ATP + CoA + Fatty acid (iso-C16:0) <=> AMP + fa6coa,Iso-C16:0 CoA Isohexadecanoyl-CoA + Diphosphate  (cytosol)
   Genes: Candidatus_Borkfalki_ceftriaxoniphila_HDS1380.RAST.CDS.291 or Candidatus_Borkfalki_ceftriaxoniphila_HDS1380.RAST.CDS.313 or Candidatus_Borkfalki_ceftriaxoniphila_HDS1380.RAST.CDS.2193 or Candidatus_Borkfalki_ceftriaxoniphila_HDS1380.RAST.CDS.780

85. fatty-acid--CoA ligase (ISO17), EC 6.2.1.3
   ATP + CoA + Fatty acid (Iso-C17:0) <=> AMP + fa11coa, Iso-C17:0 CoA Isoheptadecanoyl-CoA + Diphosphate  (cytosol)
   Genes: Candidatus_Borkfalki_ceftriaxoniphila_HDS1380.RAST.CDS.291 or Candidatus_Borkfalki_ceftriaxoniphila_HDS1380.RAST.CDS.780 or Candidatus_Borkfalki_ceftriaxoniphila_HDS1380.RAST.CDS.313 or Candidatus_Borkfalki_ceftriaxoniphila_HDS1380.RAST.CDS.2193

86. beta-ketoacyl-ACP synthase, EC 2.3.1.41
   Acetyl-ACP + H+ + Malonyl-[acyl-carrier protein] => acyl carrier protein + Acetoacetyl-ACP + CO2  (cytosol)
   Genes: Candidatus_Borkfalki_ceftriaxoniphila_HDS1380.RAST.CDS.727 and Candidatus_Borkfalki_ceftriaxoniphila_HDS1380.RAST.CDS.732

87. 3-oxoacyl-[acyl-carrier-protein] reductase (n-C4:0), EC 1.1.1.100
   Acetoacetyl-ACP + H+ + NADPH <=> (3R)-3-Hydroxyacyl-[acyl-carrier protein] + NADP+  (cytosol)
   Genes: Candidatus_Borkfalki_ceftriaxoniphila_HDS1380.RAST.CDS.703 or Candidatus_Borkfalki_ceftriaxoniphila_HDS1380.RAST.CDS.728 or Candidatus_Borkfalki_ceftriaxoniphila_HDS1380.RAST.CDS.182

Genes: Candidatus_Borkfalki_ceftriaxoniphila_HDS1380.RAST.CDS.728, Candidatus_Borkfalki_ceftriaxoniphila_HDS1380.RAST.CDS.703, Candidatus_Borkfalki_ceftriaxoniphila_HDS1380.RAST.CDS.182, Candidatus_Borkfalki_ceftriaxoniphila_HDS1380.RAST.CDS.727, Candidatus_Borkfalki_ceftriaxoniphila_HDS1380.RAST.CDS.732, Candidatus_Borkfalki_ceftriaxoniphila_HDS1380.RAST.CDS.291, Candidatus_Borkfalki_ceftriaxoniphila_HDS1380.RAST.CDS.780, Candidatus_Borkfalki_ceftriaxoniphila_HDS1380.RAST.CDS.2193, Candidatus_Borkfalki_ceftriaxoniphila_HDS1380.RAST.CDS.313

Subsystem: Fatty acid synthesis